Organism: Neobacillus mesonae. Proteins placed by automatic annotation (unreviewed entries).

Member: phosphatidylglycerol--prolipoprotein diacylglyceryl transferase (EC 2.5.1.145). Genes: lgt (CHR53_23245, A0A3T0I3M5)
  L-cysteinyl-[prolipoprotein] + a 1,2-diacyl-sn-glycero-3-phospho-(1'-sn-glycerol) = an S-1,2-diacyl-sn-glyceryl-L-cysteinyl-[prolipoprotein] + sn-glycerol 1-phosphate + H(+) [RHEA:56712]

Pathway: lipoprotein biosynthesis (diacylglyceryl transfer) (protein modification) in Neobacillus mesonae.
